Target: CIMAP3
Organism: Homo sapiens
Evidence: text mining, prediction, high-throughput screens or automatic expansion of pathway diagrams; not curated as such by hand
Identifier: Q8TCI5
Protein name: Ciliary microtubule-associated protein 3

Text-mined or predicted regulation:
1. Transcription factors without a cited paper, each regulates transcription of CIMAP3: CTCF, FOXA1, GATA2, GATA3, MITF [PAZAR, DoRothEA confidence D]; FOXJ2 [ReMap, DoRothEA confidence D]

Intercellular roles and location: intracellular